Cell wall organisation > cell wall proteins > hydroxyproline-rich glycoprotein activities > arabinogalactan-protein activities > classical arabinogalactan protein
Coffea canephora, MapMan bin assignment (PLAZA 5.0)

Identifier: 21.4.1.1.1
Parent bin: Cell wall organisation > cell wall proteins > hydroxyproline-rich glycoprotein activities > arabinogalactan-protein activities

Genes assigned to this bin (4):
Cc02_g36510, Cc10_g06630, Cc01_g11150, Cc05_g14940
